Vesicle trafficking > endocytic trafficking > Retromer-mediated protein recycling > BLOC-1 regulatory complex
Zostera marina, MapMan bin assignment (PLAZA 5.0)

Identifier: 22.4.2.4
Parent bin: Vesicle trafficking > endocytic trafficking > Retromer-mediated protein recycling
Child terms with annotated genes: Vesicle trafficking > endocytic trafficking > Retromer-mediated protein recycling > BLOC-1 regulatory complex > component BLOS1 (1); Vesicle trafficking > endocytic trafficking > Retromer-mediated protein recycling > BLOC-1 regulatory complex > component BLOS2 (1)

Vesicle trafficking > endocytic trafficking > Retromer-mediated protein recycling > BLOC-1 regulatory complex > component BLOS1 (1):
- Zosma06g21300

Vesicle trafficking > endocytic trafficking > Retromer-mediated protein recycling > BLOC-1 regulatory complex > component BLOS2 (1):
- Zosma01g11770
